# Carbapenem biosynthesis - Xanthomonas citri subsp. citri 306
KEGG pathway xac00332
Organism: Xanthomonas citri subsp. citri 306 (Prokaryotes > Bacteria > other Gammaproteobacteria > Xanthomonas)
Projected from a reference pathway through KEGG orthologs, so not all of it need apply to this organism.
Class: Metabolism > Biosynthesis of other secondary metabolites

## Reactions
- L-Glutamate => L-Glutamyl 5-phosphate. ATP + L-Glutamate <=> ADP + L-Glutamyl 5-phosphate (R00239, EC 2.7.2.11). Catalysed by glutamate 5-kinase: proB (XAC2343).
- L-Glutamyl 5-phosphate => L-Glutamate 5-semialdehyde. L-Glutamate 5-semialdehyde + Orthophosphate + NADP+ <=> L-Glutamyl 5-phosphate + NADPH + H+ (R03313, EC 1.2.1.41). Catalysed by glutamate-5-semialdehyde dehydrogenase: proA (XAC2342).
